UDP-N-acetyl-alpha-D-glucosamine biosynthesis in Paraburkholderia phenazinium

Class: Nucleotide-sugar biosynthesis. Proteins placed by automatic annotation (unreviewed entries).

Sub-pathway: UDP-N-acetyl-alpha-D-glucosamine from N-acetyl-alpha-D-glucosamine 1-phosphate
Step 1 of 1: UDP-N-acetylglucosamine diphosphorylase (EC 2.7.7.23); glucosamine-1-phosphate N-acetyltransferase (EC 2.3.1.157). Genes: glmU (SAMN05444165_6569, A0A1N6L7X8)
  N-acetyl-alpha-D-glucosamine 1-phosphate + UTP + H(+) = UDP-N-acetyl-alpha-D-glucosamine + diphosphate [RHEA:13509]
  alpha-D-glucosamine 1-phosphate + acetyl-CoA = N-acetyl-alpha-D-glucosamine 1-phosphate + CoA + H(+) [RHEA:13725]
